Lipid metabolism > lipid A biosynthesis > lipid-A-disaccharide synthase (LpxB)
Amborella trichopoda, MapMan bin assignment (PLAZA 5.0)

Identifier: 5.6.4
Parent bin: Lipid metabolism > lipid A biosynthesis

Genes assigned to this bin (1):
- ATR1128G089
